AMP biosynthesis via salvage pathway in Mesotoga infera

Class: Purine metabolism. Proteins placed by automatic annotation (unreviewed entries).

Sub-pathway: AMP from ADP
Step 1 of 1: adenylate kinase (EC 2.7.4.3). Genes: adk (MESINF_0331, A0A7Z7LCY7)
  AMP + ATP = 2 ADP [RHEA:12973]

Sub-pathway: AMP from adenine
Step 1 of 1: adenine phosphoribosyltransferase (EC 2.4.2.7). Genes: apt (MESINF_2166, A0A7Z7LHL3)
  AMP + diphosphate = 5-phospho-alpha-D-ribose 1-diphosphate + adenine [RHEA:16609]
